Steroid biosynthesis in Vibrio injensis
Subsystem of 1307414.3 (emmamglass/ProbioticsAndWomensHealth), a genome-scale metabolic model of Vibrio injensis. It holds 4 reactions and 1 gene.
The model file names no subsystems; reactions are grouped by the subsystem or pathway that their identifiers have in BiGG, VMH, KEGG or MetaCyc, so a group may be only a fragment of its pathway.
The model names genes by KEGG entries, such as hch:HCH_01597. These are probably homologs, not this organism's own genes.

- Episterol + NADP <=> 5-Dehydroepisterol + NADPH + H+ in the cytosol. 5alpha-cholest-7-en-3beta-ol, NAD(P)H:oxygen 5-oxidoreductase (EC 1.14.21.6), encoded by hch:HCH_01597.
- Episterol <=> 2 H+ + 5-Dehydroepisterol in the cytosol. R07491 (EC 1.14.21.6, 1.3.3.-), encoded by hch:HCH_01597.
- delta7-Avenasterol <=> 5-Dehydroavenasterol + 2 H+ in the cytosol. rxn07317 (EC 1.14.21.6), encoded by hch:HCH_01597.
- Lathosterol + NADPH + O2 + H+ => Provitamin D3 + 2 H2O + NADP in the cytosol. Delta7-Sterol-C5(6)-Desaturase (EC 1.14.21.6), encoded by hch:HCH_01597.